Beta-alanine betaine biosynthesis

Organism: Beta vulgaris
Source: Plant Reactome R-BVU-1119528; GO: amino-acid betaine biosynthetic process (GO:0006578)

Inferred computationally, by protein orthology, from the curated rice pathway; names of forms and residue numbers follow that pathway's proteins.

Parent pathway: Amino acid biosynthesis

Steps in order:

1. Beta-alanine methylation
Equation: AdoMet + b-Ala => N-methyl-beta-alanine + AdoHcy
Location: cytosol
Catalyst: LOC104898582, amine N-methyltransferase activity (EC 2.1.1.49)
Where:
  AdoMet = S-adenosyl-L-methionine zwitterion
  b-Ala = beta-alanine zwitterion
  AdoHcy = S-adenosyl-L-homocysteine zwitterion
Follows, from another pathway: Conversion of 3-aminopropionaldehyde to beta-alanine (in Beta-alanine biosynthesis I)
Next: step 2

2. N-methyl-beta-alanine methylation
Equation: N-methyl-beta-alanine + AdoMet => N,N-dimethyl-beta-alanine + AdoHcy
Location: cytosol
Next: step 3

3. beta-alanine-betaine biosynthesis
Equation: N,N-dimethyl-beta-alanine + AdoMet => beta-alanine betaine + AdoHcy
Location: cytosol

Genes (1): LOC104898582